DNA replication in Sulfuricurvum kujiense DSM 16994

Class: Genetic information processing. Proteins placed by automatic annotation (unreviewed entries).

Member: ribonucleoside-diphosphate reductase (EC 1.17.4.1). Genes: Sulku_2535 (E4TZG7), Sulku_2542 (E4TZH4)
  a 2'-deoxyribonucleoside 5'-diphosphate + [thioredoxin]-disulfide + H2O = a ribonucleoside 5'-diphosphate + [thioredoxin]-dithiol [RHEA:23252]
